Target: Cdc25b
Organism: Mus musculus (translated from human by orthology)
Identifier: P30306
Protein name: M-phase inducer phosphatase 2

Regulation collected from pathway and interaction resources:
- Cdk1 (Cyclin-dependent kinase 1) activates Cdc25b [ACSN, HPRD, Kinexus, NetworKIN, PhosphoPoint, PhosphoSite, RLIMS-P, SIGNOR, Wang, iPTMnet, phosphoELM; PMID 1075565, 12124778, 15279786, 15917306, 17303408, 17568790, 17660363, 18073536, 18590585, 18786381, 19652693, 7575488, 12107172, 8440392, 9141461, 9268380, 9585407, 9733650, 12766774, 17570479, 20801879, 21640712]
- Chek1 (Serine/threonine-protein kinase Chk1) inhibits Cdc25b [ACSN, DIP, HPRD, KEGG, KEGG-MEDICUS, Kinexus, PhosphoPoint, PhosphoSite, REACH, RLIMS-P, SIGNOR, SPIKE, Sparser, Wang, iPTMnet, phosphoELM; PMID 15459660, 15798197, 17102137, 17116885, 17296725, 17384638, 17568790, 17582221, 18677104, 19793801, 20126263, 9278511, 17003105, 21091437, 24503238, 27038604, 33398005, 35017636, 16314342]
- Btrc (F-box/WD repeat-containing protein 1A) acts on Cdc25b [ACSN, BioGRID, HINT; PMID 11900249, 12648680, 15459660, 15703371, 16697054, 17884153, 18931676, 19270156, 19622404, 19686080, 19809470, 19847258, 15845771, 21807946, 33961781]
- Fbxw11 (F-box/WD repeat-containing protein 11) acts on Cdc25b [ACSN, HINT; PMID 11900249, 12648680, 15459660, 15703371, 16697054, 17884153, 18931676, 19270156, 19622404, 19686080, 19809470, 19847258, 19615732, 21807946, 33961781]
- Ccnb1 (G2/mitotic-specific cyclin-B1) acts on Cdc25b [ACSN; PMID 1075565, 12124778, 15279786, 15917306, 17303408, 17568790, 17660363, 18073536, 18590585, 18786381, 19652693, 7575488]
- Mapkapk2 (MAP kinase-activated protein kinase 2) inhibits Cdc25b [HPRD, Kinexus, PhosphoPoint, PhosphoSite, REACH, RLIMS-P, SPIKE, Sparser, Wang, iPTMnet, phosphoELM; PMID 12400006, 15128871, 15150265, 15629715, 15908796, 16861915, 21558810, 16488126, 19230643, 20932473, 25993413]
- Aurka (Aurora kinase A) activates Cdc25b [ACSN, HPRD, HPRD-phos, Kinexus, NCI-PID, PhosphoPoint, PhosphoSite, REACH, RLIMS-P, SIGNOR, SPIKE, Sparser, Wang, dbPTM, iPTMnet, phosphoELM; PMID 19075565, 20011137, 15128871, 12400006, 16082213, 22451695, 19836940, 22864622, 33451333]
- Melk (Maternal embryonic leucine zipper kinase) activates (majority of sources) or inhibits Cdc25b [HPRD, Kinexus, PhosphoPoint, PhosphoSite, REACH, SIGNOR, dbPTM, iPTMnet, phosphoELM; PMID 12400006, 15629715, 15908796, 11333986, 20801879, 26140595, 24885567]
- Chek2 (Serine/threonine-protein kinase Chk2) inhibits Cdc25b [ACSN, KEGG-MEDICUS, Wang; PMID 15459660, 15810020, 17464182, 17568790, 18566216, 20126263]
- Mapk14 (Mitogen-activated protein kinase 14) inhibits Cdc25b [HPRD, KEGG, Kinexus, NetworKIN, PhosphoPoint, SPIKE, Wang, dbPTM, iPTMnet; PMID 15629715, 16851915, 17570479, 19638579, 11333986, 12400006]
- Foxm1 activates Cdc25b [InnateDB, SPIKE, Wang; PMID 15024056, 12482952, 15689977, 16314512, 20823107]
- Plk1 (Serine/threonine-protein kinase PLK1) activates Cdc25b [ACSN, KEGG, PhosphoSite, SIGNOR, Wang, iPTMnet; PMID 18931676, 19270156, 19622404, 19686080, 21640712]
- Peg3 (Paternally-expressed gene 3 protein) acts on Cdc25b [REACH, RLIMS-P, Sparser, phosphoELM; PMID 12400006, 15128871, 15908796]
- Mapk8 inhibits Cdc25b [PhosphoSite, SIGNOR, SPIKE, iPTMnet; PMID 19638579, 21807946]
- Mark3 (MAP/microtubule affinity-regulating kinase 3) activates (majority of sources) or inhibits Cdc25b [REACH, SIGNOR, Sparser; PMID 11790561, 35017636]
- Akt1 (RAC-alpha serine/threonine-protein kinase) acts on Cdc25b [RLIMS-P, iPTMnet; PMID 14630392]
- Brsk1 (Serine/threonine-protein kinase BRSK1) inhibits Cdc25b [HPRD, PhosphoPoint, PhosphoSite, SIGNOR, iPTMnet, phosphoELM; PMID 15150265]
- Brsk2 (Serine/threonine-protein kinase BRSK2) acts on Cdc25b [HPRD, PhosphoPoint; PMID 15150265]
- Cdc14a (Dual specificity protein phosphatase CDC14A) inhibits Cdc25b [DEPOD, SIGNOR; PMID 20956543]
- Cdc14b (Dual specificity protein phosphatase CDC14B) acts on Cdc25b [DEPOD; PMID 21379580]
- Csnk2a1 (Casein kinase II subunit alpha) activates Cdc25b [HPRD, HPRD-phos, Kinexus, PhosphoNetworks, PhosphoPoint, PhosphoSite, SIGNOR, iPTMnet, phosphoELM; PMID 12527891]
- Csnk2a2 (Casein kinase II subunit alpha') acts on Cdc25b [HPRD, PhosphoPoint, PhosphoSite, phosphoELM; PMID 12527891]
- Mapk9 (Mitogen-activated protein kinase 9) inhibits Cdc25b [SPIKE; PMID 19638579]
- Pcsk7 (Proprotein convertase subtilisin/kexin type 7) inhibits Cdc25b [SIGNOR; PMID 11333986]
- Pkn2 (Serine/threonine-protein kinase N2) activates Cdc25b [SPIKE; PMID 17332740]
- Prkaca (cAMP-dependent protein kinase catalytic subunit alpha) acts on Cdc25b [Sparser, iPTMnet; PMID 27038604]
- Raf1 (RAF proto-oncogene serine/threonine-protein kinase) acts on Cdc25b [DIP, PhosphoPoint; PMID 7744247]
- Rps6ka1 activates Cdc25b [HPRD, PhosphoSite, SIGNOR, iPTMnet, phosphoELM; PMID 23708659]
- Signalling regulators without a cited paper, each inhibits Cdc25b: Mapk11 [PhosphoSite, Wang, iPTMnet, phosphoELM]
- Signalling regulators without a cited paper, each activates Cdc25b: Mapk12, Mapk13 [Wang]
- Tp53 (Cellular tumor antigen p53) represses transcription of Cdc25b [ExTRI, GEREDB, HTRI, HTRIdb, DoRothEA confidence D; PMID 20176018, 21242964, 23160377]
- Sp1 induces transcription of Cdc25b [ExTRI, TFactS; PMID 21242964, 23160377]
- Ar (Androgen receptor) regulates transcription of Cdc25b [HTRIdb; PMID 20610535]
- Foxm1 induces transcription of Cdc25b [ReMap, TFe, TRRUST, DoRothEA confidence A; PMID 19276163]
- Foxp3 (Forkhead box protein P3) regulates transcription of Cdc25b [HTRIdb; PMID 20554955]
- Transcription factors without a cited paper, each induces transcription of Cdc25b: Sp3 [TFactS]
- Phosphorylation at Ser50 by Cdk1 [PhosphoSite, RLIMS-P; PMID 21640712]; Plk1 [PhosphoSite]
- Phosphorylation at Thr58 by Plk1 [PhosphoSite]
- Phosphorylation at Ser101 by Mapk8 [PhosphoSite, SIGNOR; PMID 21807946]
- Phosphorylation at Ser104 by Mapk8 [PhosphoSite, SIGNOR; PMID 21807946]
- Phosphorylation at Ser115 by Mapk8 [PhosphoSite]
- Phosphorylation at Ser149 by Prkaca [PhosphoSite]
- Phosphorylation at Ser158 by Cdk1 [HPRD, KEA, PhosphoSite, SIGNOR, phosphoELM; PMID 12107172, 17570479]; Ccnb1 [SIGNOR; PMID 12107172]
- Phosphorylation at Ser172 by Csnk2a1 [HPRD, KEA; PMID 12527891]; Csnk2a2 [KEA; PMID 12527891]
- Phosphorylation at Ser186 by Csnk2a1 [HPRD, KEA, PhosphoNetworks, PhosphoSite, SIGNOR, phosphoELM; PMID 12527891]; Csnk2a2 [HPRD, KEA, PhosphoSite, phosphoELM; PMID 12527891]
- Phosphorylation at Ser209 by Plk1 [PhosphoSite]
- Phosphorylation at Ser229 by Chek1 [KEA, PhosphoSite, REACH, RLIMS-P, SIGNOR, Sparser, phosphoELM; PMID 17003105, 21091437, 27038604]; Prkaca [PhosphoSite]
- Phosphorylation at Ser248 by Mapk14 [KEA; PMID 16851915]; Mapk11 [PhosphoSite, phosphoELM]
- Phosphorylation at Ser292 by Plk1 [PhosphoSite]
- Phosphorylation at Ser319 by Cdk1 [HPRD, KEA, PhosphoSite, RLIMS-P, SIGNOR; PMID 12766774, 20801879]; Melk [HPRD, KEA, PhosphoSite; PMID 12400006]
- Phosphorylation at Ser321 by Mapkapk2 [KEA, PhosphoSite, REACH, Sparser, phosphoELM; PMID 12400006, 15629715, 16488126, 19230643, 20932473, 25993413]; Mapk14 [KEA, PhosphoSite, REACH, dbPTM, phosphoELM; PMID 15629715, 24885567, 11333986, 12400006]; Melk [KEA, PhosphoSite, REACH, dbPTM, phosphoELM; PMID 15629715, 24885567, 11333986, 12400006]; Mark3 [REACH, SIGNOR, Sparser; PMID 11790561, 35017636]; Prkaa1 [SIGNOR; PMID 35017636]; Prkaa2 [SIGNOR; PMID 35017636]; Prkaca [PhosphoSite]
- Phosphorylation at Ser351 by Aurka [HPRD, KEA, NCI-PID, PhosphoSite, REACH, RLIMS-P, SIGNOR, Sparser, dbPTM, phosphoELM; PMID 15128871, 12400006, 16082213, 19836940, 22451695, 22864622, 33451333]; Mapkapk2 [HPRD, KEA, PhosphoSite, RLIMS-P, phosphoELM; PMID 15128871, 16861915]; Peg3 [KEA; PMID 12400006, 15128871]; Rps6ka1 [SIGNOR; PMID 23708659]; Rps6ka1 [HPRD, PhosphoSite, SIGNOR, phosphoELM; PMID 23708659]; Akt1 [PhosphoSite, RLIMS-P; PMID 14630392]; Plk1 [PhosphoSite]
- Phosphorylation at Thr353 by Rps6ka1 [SIGNOR; PMID 23708659]; Rps6ka1 [HPRD, PhosphoSite, SIGNOR, phosphoELM; PMID 23708659]
- Phosphorylation at Ser372 by Mapkapk2 [HPRD, KEA, PhosphoSite, phosphoELM; PMID 15150265]; Brsk1 [HPRD, KEA, PhosphoSite, SIGNOR, phosphoELM; PMID 15150265]; Mapk14 [dbPTM; PMID 11333986]; Plk1 [PhosphoSite]
- Phosphorylation at Ser559 by Chek1 [KEA, PhosphoSite, REACH, Sparser; PMID 17003105, 27038604]
- Binding partners, no direction known: Ar [HPRD, NetPath, SPIKE, Wang; PMID 12569365, 16713569]; Csnk2b [HPRD, SPIKE; PMID 12527891, 16713569]; Esr1 [HPRD, Lit-BM-17; PMID 11689696]; Sfn [DOMINO, HINT, HPRD, IntAct, SPIKE; PMID 15173315, 16672277, 36931259]; Ywhab [DIP, DOMINO, HINT, HPRD, IntAct, LMPID, Lit-BM-17, MPPI, SPIKE, Wang; PMID 7644510, 15173315, 10713667, 16672277, 21558810, 26496610, 33961781, 17292828, 12871587, 20801879]; Ywhae [DIP, DOMINO, HINT, HPRD, IntAct, LMPID, Lit-BM-17, SPIKE, Wang; PMID 7644510, 15173315, 10713667, 35271311, 12871587, 36931259, 20801879]; Ywhag [HINT, IntAct, Wang; PMID 16672277, 26496610, 33961781, 36931259]; Ywhah [HINT, HPRD, IntAct, Lit-BM-17, MPPI, SPIKE, Wang; PMID 10713667, 16672277, 26496610, 33961781, 36931259]; Ywhaq [HINT, HPRD, KEGG, SPIKE, Wang; PMID 10713667, 15629715, 26496610, 33961781, 16713569]; Ywhaz [DOMINO, HINT, HPRD, IntAct, LMPID, Lit-BM-17, MPPI, SPIKE, Wang; PMID 12764136, 10713667, 12766774, 15629715, 16672277, 26496610, 33961781, 35271311, 17292828, 8601312]